Organism: Herbidospora galbida. Proteins placed by automatic annotation (unreviewed entries).

Sub-pathway: L-glutamate from L-proline
Step 1 of 2: proline dehydrogenase (EC 1.5.5.2). Genes: FDA94_23305 (A0A4U3MBV2)
  L-proline + a quinone = (S)-1-pyrroline-5-carboxylate + a quinol + H(+) [RHEA:23784]
Step 2 of 2: L-glutamate gamma-semialdehyde dehydrogenase (EC 1.2.1.88). Genes: pruA (FDA94_23300, A0A4U3MCM2)
  L-glutamate 5-semialdehyde + NAD(+) + H2O = L-glutamate + NADH + 2 H(+) [RHEA:30235]

Pathway: L-proline degradation into L-glutamate (amino-acid degradation) in Herbidospora galbida.
